# Solute transport > carrier-mediated transport > manganese/calcium cation transporter (BICAT)

Organism: Brachypodium distachyon
Source: MapMan bin assignment (PLAZA 5.0)

Genes assigned to this bin (6):
LOC100821442, LOC100823171, LOC100828112, LOC100833287, LOC100843841, LOC100846494

Identifier: 24.2.20
Parent bin: Solute transport > carrier-mediated transport
